EMBL GEMs Massilia niastensis DSM 21313: Membrane Metabolism
Organism: Massilia niastensis DSM 21313
13 reactions and 3 genes.
The model file names no subsystems; reactions are grouped by the subsystem or pathway that their identifiers have in BiGG, VMH, KEGG or MetaCyc, so a group may be only a fragment of its pathway.

reaction | equation | compartment | EC | gene rule | PMID
FASm220 | 3 H+ + (S)-Methylmalonyl-CoA + 2 NADPH + Arachidic acid → CO2 + CoA + H2O + 2 NADP+ + Methyl behenic acid | cytosol | - | WP_020651659.1 | -
FASm240 | 3 H+ + (S)-Methylmalonyl-CoA + 2 NADPH + Methyl behenic acid → CO2 + CoA + H2O + 2 NADP+ + Dimethyl lignoceric acid | cytosol | - | WP_020651659.1 | -
FASm260 | 3 H+ + (S)-Methylmalonyl-CoA + 2 NADPH + Dimethyl lignoceric acid → CO2 + CoA + H2O + 2 NADP+ + Tri-methyl hexacosanoate | cytosol | - | WP_020651659.1 | -
FASm280 | 3 H+ + (S)-Methylmalonyl-CoA + 2 NADPH + Tri-methyl hexacosanoate → CO2 + CoA + H2O + 2 NADP+ + Tetra-methyl octacosanoate | cytosol | - | WP_020651659.1 | -
PDIMAS | 2 H+ + 2 Tetra-methyl octacosanoate + Phthiocerol A → 2 H2O + Phthiocerol dimycocerosate A (Mtb) | cytosol | - | WP_020654214.1 | -
GGLUCT2 | 5 L Glutamyl L alanine → L-Alanine + 5-Oxoproline | cytosol | - | - | -
ARACHTA | Acyl carrier protein + Arachidyl coenzyme A ⇌ CoA + Eicosanoyl-ACP (n-C20:0) | cytosol | - | - | -
PREPTHS | 14 H+ + 2 Malonyl-CoA + 2 (S)-Methylmalonyl-CoA + 10 NADPH + Eicosanoyl-ACP (n-C20:0) → 2 CO2 + 4 CoA + 5 H2O + 10 NADP+ + Phthiocerol precursor bound ACP | cytosol | - | WP_020651659.1 and WP_020656648.1 | -
PREPHACPH | H2O + Phthiocerol precursor bound ACP → Acyl carrier protein + H+ + Phthiocerol precursor | cytosol | - | - | -
PREPTTA | Acyl carrier protein + Phthiocerol precursor bound coenzyme A ⇌ CoA + Phthiocerol precursor bound ACP | cytosol | - | - | -
FACOALPREPH | ATP + CoA + Phthiocerol precursor → AMP + Diphosphate + Phthiocerol precursor bound coenzyme A | cytosol | - | WP_020654214.1 | -
PHTHDLS | H+ + Phthiocerol precursor → CO2 + Phthiodolone | cytosol | - | - | -
PHTHS | S-Adenosyl-L-methionine + NADPH + Phthiodolone → S-Adenosyl-L-homocysteine + NADP+ + Phthiocerol A | cytosol | - | - | -